Base excision repair - Borreliella sinica
KEGG pathway bsin03410
Organism: Borreliella sinica (Prokaryotes > Bacteria > Spirochaetota > Borreliella)
Projected from a reference pathway through KEGG orthologs, so not all of it need apply to this organism.
Only part of this genome's gene assignments is listed here.
Class: Genetic Information Processing > Replication and repair

Base excision repair (BER) is the predominant DNA damage repair pathway for the processing of small base lesions, derived from oxidation and alkylation damages. BER is normally defined as DNA repair initiated by lesion-specific DNA glycosylases and completed by either of the two sub-pathways: short-patch BER where only one nucleotide is replaced and long-patch BER where 2-13 nucleotides are replaced. Each sub-pathway of BER relies on the formation of protein complexes that assemble at the site of the DNA lesion and facilitate repair in a coordinated fashion. This process of complex formation appears to provide an increase in specificity and efficiency to the BER pathway, thereby facilitating the maintenance of genome integrity by preventing the accumulation of highly toxic repair intermediates.

## Genes
- xth (QIA41_01625): exodeoxyribonuclease III [K01142; EC 3.1.11.2]
- ligA (QIA41_01525): NAD-dependent DNA ligase LigA [K01972; EC 6.5.1.2]
- polA (QIA41_01545): DNA polymerase I [K02335; EC 2.7.7.7]
- ung (QIA41_04015): uracil-DNA glycosylase [K03648; EC 3.2.2.27]
- recJ (QIA41_03015): single-stranded-DNA-specific exonuclease RecJ [K07462; EC 3.1.-.-]
